Riboflavin metabolism - Streptomyces hawaiiensis
KEGG pathway shaw00740
Organism: Streptomyces hawaiiensis (Prokaryotes > Bacteria > Actinomycetota > Streptomyces)
Genes are placed on KEGG's reference pathway by orthology. The organism may not use every step.
Only part of this genome's gene assignments is listed here.
Class: Metabolism > Metabolism of cofactors and vitamins

Reactions
  GTP => 2,5-Diamino-6-(5-phospho-D-ribosylamino)pyrimidin-4(3H)-one. GTP + 4 H2O <=> Formate + 2,5-Diamino-6-(5-phospho-D-ribosylamino)pyrimidin-4(3H)-one + 2 Orthophosphate (R00425, EC 3.5.4.25). Catalysed by 3,4-dihydroxy 2-butanone 4-phosphate synthase / GTP cyclohydrolase II: CEB94_07555.
  D-Ribulose 5-phosphate => L-3,4-Dihydroxybutan-2-one 4-phosphate. D-Ribulose 5-phosphate <=> L-3,4-Dihydroxybutan-2-one 4-phosphate + Formate (R07281, EC 4.1.99.12). Catalysed by 3,4-dihydroxy 2-butanone 4-phosphate synthase / GTP cyclohydrolase II: CEB94_07555.
  Riboflavin => FMN. ATP + Riboflavin <=> ADP + FMN (R00549, EC 2.7.1.26). Catalysed by riboflavin kinase / FMN adenylyltransferase: ribF (CEB94_29880).
  FMN => FAD. ATP + FMN <=> Diphosphate + FAD (R00161, EC 2.7.7.2). Catalysed by riboflavin kinase / FMN adenylyltransferase: ribF.
  FMN => Reduced FMN. Reduced FMN + NADP+ <=> FMN + NADPH + H+ (R05706, EC 1.5.1.38). Catalysed by FMN reductase: ssuE (CEB94_03095).
